# alpha-Linolenic acid metabolism - Streptomyces stoeckheimensis
KEGG pathway ssto00592
Organism: Streptomyces stoeckheimensis (Prokaryotes > Bacteria > Actinomycetota > Streptomyces)
Projected from a reference pathway through KEGG orthologs, so not all of it need apply to this organism.
Only part of this genome's gene assignments is listed here.
Class: Metabolism > Lipid metabolism

## Reactions
- 3-Oxo-OPC8-CoA => OPC6-CoA. OPC6-CoA + Acetyl-CoA <=> CoA + 3-Oxo-OPC8-CoA (R07891, EC 2.3.1.16). Catalysed by acetyl-CoA acyltransferase: ACE1OC_10075, ACE1OC_30015.
- 3-Oxo-OPC6-CoA => OPC4-CoA. OPC4-CoA + Acetyl-CoA <=> CoA + 3-Oxo-OPC6-CoA (R07895, EC 2.3.1.16). Catalysed by acetyl-CoA acyltransferase: ACE1OC_10075, ACE1OC_30015.
- 3-Oxo-OPC4-CoA => (+)-7-Isojasmonic acid CoA. (+)-7-Isojasmonic acid CoA + Acetyl-CoA <=> CoA + 3-Oxo-OPC4-CoA (R07899, EC 2.3.1.16). Catalysed by acetyl-CoA acyltransferase: ACE1OC_10075, ACE1OC_30015.
